UDP-D-apiose biosynthesis

Organism: Echinochloa crus-galli
Source: Plant Reactome R-ECG-5654894; GO: UDP-D-apiose biosynthetic process (GO:0033352)

Inferred computationally, by protein orthology, from the curated rice pathway; names of forms and residue numbers follow that pathway's proteins.

Part of: Carbohydrate metabolism

Steps:

Reaction 1: UDP-?-D-glucuronate [cytosol]->UDP-alpha-D-apiose [cytosol]
UDP-?-D-glucuronate + H+ → UDP-alpha-D-apiose + CO2
Takes place in: cytosol
Catalyst: Homologues of UDP-D-apiose/UDP-D-xylose synthase (LOC_Os01g73790), catalytic activity
Where:
  UDP-?-D-glucuronate = UDP-alpha-D-glucuronate(3-)
  Homologues of UDP-D-apiose/UDP-D-xylose synthase (LOC_Os01g73790) = any of scaffold151.173, scaffold443.19, scaffold482.35, scaffold78.422

Participating genes (4): scaffold151.173, scaffold443.19, scaffold482.35, scaffold78.422